Organism: Glycine max
Source: MapMan bin assignment (PLAZA 5.0)

Genes assigned to this bin (2):
- LOC100784680 (50S ribosomal protein L4)
- LOC100804238 (50S ribosomal protein L4-like)

MapMan bin: Protein biosynthesis > organelle machinery > mitochondrial ribosome > large ribosomal subunit proteome > component mtRPL4
Identifier: 17.7.1.1.5
Parent bin: Protein biosynthesis > organelle machinery > mitochondrial ribosome > large ribosomal subunit proteome
